Thiamine diphosphate biosynthesis in Methylovorus glucosotrophus SIP3-4

Class: Cofactor biosynthesis. Proteins placed by automatic annotation (unreviewed entries).

Sub-pathway: thiamine phosphate from 4-amino-2-methyl-5-diphosphomethylpyrimidine and 4-methyl-5-(2-phosphoethyl)-thiazole
Step 1 of 1: thiamine phosphate synthase (EC 2.5.1.3). Genes: thiE (Msip34_2801, C6XBR8)
  2-(2-carboxy-4-methylthiazol-5-yl)ethyl phosphate + 4-amino-2-methyl-5-(diphosphooxymethyl)pyrimidine + 2 H(+) = thiamine phosphate + CO2 + diphosphate [RHEA:47848]
  2-[(2R,5Z)-2-carboxy-4-methylthiazol-5(2H)-ylidene]ethyl phosphate + 4-amino-2-methyl-5-(diphosphooxymethyl)pyrimidine + 2 H(+) = thiamine phosphate + CO2 + diphosphate [RHEA:47844]
  4-methyl-5-(2-phosphooxyethyl)-thiazole + 4-amino-2-methyl-5-(diphosphooxymethyl)pyrimidine + H(+) = thiamine phosphate + diphosphate [RHEA:22328]

Sub-pathway: thiamine diphosphate from thiamine phosphate
Step 1 of 1: thiamine-phosphate kinase (EC 2.7.4.16). Genes: thiL (Msip34_2186, C6X7G3)
  thiamine phosphate + ATP = thiamine diphosphate + ADP [RHEA:15913]

Not placed at a step:
Member: phosphomethylpyrimidine synthase (EC 4.1.99.17). Genes: thiC (Msip34_2617, C6XB84)
  5-amino-1-(5-phospho-beta-D-ribosyl)imidazole + S-adenosyl-L-methionine = 4-amino-2-methyl-5-(phosphooxymethyl)pyrimidine + CO + 5'-deoxyadenosine + formate + L-methionine + 3 H(+) [RHEA:24840]
Member: thiazole synthase (EC 2.8.1.10). Genes: thiG (Msip34_2782, C6XBP9)
  [ThiS sulfur-carrier protein]-C-terminal-Gly-aminoethanethioate + 2-iminoacetate + 1-deoxy-D-xylulose 5-phosphate = [ThiS sulfur-carrier protein]-C-terminal Gly-Gly + 2-[(2R,5Z)-2-carboxy-4-methylthiazol-5(2H)-ylidene]ethyl phosphate + 2 H2O + H(+) [RHEA:26297]
Other members. Genes: Msip34_0209 (C6X8I8), Msip34_2800 (C6XBR7), Msip34_1289 (C6XDB0)
